Organism: Methylobacterium terrae. Proteins placed by automatic annotation (unreviewed entries).

Sub-pathway: L-histidine from 5-phospho-alpha-D-ribose 1-diphosphate
Step 1 of 9: ATP phosphoribosyltransferase (EC 2.4.2.17). Genes: hisG (DK419_20670, A0A2U8WVL6)
  1-(5-phospho-beta-D-ribosyl)-ATP + diphosphate = 5-phospho-alpha-D-ribose 1-diphosphate + ATP [RHEA:18473]
Step 2 of 9: phosphoribosyl-ATP diphosphatase (EC 3.6.1.31). Genes: hisE (DK419_11605, A0A2U8WNH6)
  1-(5-phospho-beta-D-ribosyl)-ATP + H2O = 1-(5-phospho-beta-D-ribosyl)-5'-AMP + diphosphate + H(+) [RHEA:22828]
Step 3 of 9: phosphoribosyl-AMP cyclohydrolase (EC 3.5.4.19); phosphoribosyl-ATP diphosphatase (EC 3.6.1.31). Genes: hisI (DK419_23505, A0A2U8WSB6)
  1-(5-phospho-beta-D-ribosyl)-5'-AMP + H2O = 1-(5-phospho-beta-D-ribosyl)-5-[(5-phospho-beta-D-ribosylamino)methylideneamino]imidazole-4-carboxamide [RHEA:20049]
  1-(5-phospho-beta-D-ribosyl)-ATP + H2O = 1-(5-phospho-beta-D-ribosyl)-5'-AMP + diphosphate + H(+) [RHEA:22828]
Step 4 of 9: 1-(5-phosphoribosyl)-5-[(5-phosphoribosylamino)methylideneamino]imidazole-4-carboxamide isomerase (EC 5.3.1.16). Genes: hisA (DK419_11590, A0A2U8WKU5)
  1-(5-phospho-beta-D-ribosyl)-5-[(5-phospho-beta-D-ribosylamino)methylideneamino]imidazole-4-carboxamide = 5-[(5-phospho-1-deoxy-D-ribulos-1-ylimino)methylamino]-1-(5-phospho-beta-D-ribosyl)imidazole-4-carboxamide [RHEA:15469]
Step 5 of 9: imidazole glycerol-phosphate synthase (EC 4.3.2.10). Genes: hisF (DK419_11600, A0A2U8WKV3)
  5-[(5-phospho-1-deoxy-D-ribulos-1-ylimino)methylamino]-1-(5-phospho-beta-D-ribosyl)imidazole-4-carboxamide + L-glutamine = D-erythro-1-(imidazol-4-yl)glycerol 3-phosphate + 5-amino-1-(5-phospho-beta-D-ribosyl)imidazole-4-carboxamide + L-glutamate + H(+) [RHEA:24793]
Step 5 of 9: imidazole glycerol-phosphate synthase (EC 4.3.2.10); glutaminase (EC 3.5.1.2). Genes: hisH (DK419_11585, A0A2U8WL59)
  5-[(5-phospho-1-deoxy-D-ribulos-1-ylimino)methylamino]-1-(5-phospho-beta-D-ribosyl)imidazole-4-carboxamide + L-glutamine = D-erythro-1-(imidazol-4-yl)glycerol 3-phosphate + 5-amino-1-(5-phospho-beta-D-ribosyl)imidazole-4-carboxamide + L-glutamate + H(+) [RHEA:24793]
  L-glutamine + H2O = L-glutamate + NH4(+) [RHEA:15889]
Step 6 of 9: imidazoleglycerol-phosphate dehydratase (EC 4.2.1.19). Genes: hisB (DK419_11575, A0A2U8WMX6)
  D-erythro-1-(imidazol-4-yl)glycerol 3-phosphate = 3-(imidazol-4-yl)-2-oxopropyl phosphate + H2O [RHEA:11040]
Step 7 of 9: histidinol-phosphate transaminase (EC 2.6.1.9). Genes: hisC (DK419_22205, A0A2U8WU25)
  L-histidinol phosphate + 2-oxoglutarate = 3-(imidazol-4-yl)-2-oxopropyl phosphate + L-glutamate [RHEA:23744]
Step 9 of 9: histidinol dehydrogenase (EC 1.1.1.23). Genes: hisD (DK419_20615, A0A2U8WSN2)
  L-histidinol + 2 NAD(+) + H2O = L-histidine + 2 NADH + 3 H(+) [RHEA:20641]

Pathway: L-histidine biosynthesis (amino-acid biosynthesis) in Methylobacterium terrae.
